One subsystem of Gut microbiome atlas model msp_1296c, a genome-scale metabolic model of unclassified Ruminococcaceae (metagenomic species pangenome msp_1296c): 3 reactions.
The model file names no subsystems; reactions are grouped by the subsystem or pathway that their identifiers have in BiGG, VMH, KEGG or MetaCyc, so a group may be only a fragment of its pathway.

reaction | equation | compartment | EC | gene rule | PMID
Selenomethionine methanethiol-lyase (deaminating) | H2O + Selenomethionine <=> NH3 + 2-Oxobutyrate + Methaneselenol | cytosol | 4.4.1.11 | - | -
Hydrogen selenide:NADP+ oxidoreductase | 3 NADPH + 3 H+ + Selenite => 3 H2O + 3 NADP + Selenide | cytosol | 1.8.1.- | - | -
ATP:selenide, water phosphotransferase | H2O + ATP + Selenide <=> Phosphate + AMP + 2 H+ + Selenophosphate | cytosol | 2.7.9.3 | - | -

Subsystem: Selenocompound metabolism